# Cytoskeleton organisation > microfilament network > actin polymerisation > formin actin filament elongation factor activities > group-II formin

Organism: Oryza brachyantha
Source: MapMan bin assignment (PLAZA 5.0)

Genes assigned to this bin (5):
- OB10G10750
- OB04G14040
- OB07G26500
- OB08G18150
- OB02G42590

Identifier: 20.2.2.6.2
Parent bin: Cytoskeleton organisation > microfilament network > actin polymerisation > formin actin filament elongation factor activities
